IMP biosynthesis via salvage pathway in Oricola thermophila

Class: Purine metabolism. Proteins placed by automatic annotation (unreviewed entries).

Sub-pathway: IMP from hypoxanthine
Step 1 of 1: hypoxanthine phosphoribosyltransferase (EC 2.4.2.8). Genes: hpt (HTY61_17565, A0A6N1VK16)
  GMP + diphosphate = guanine + 5-phospho-alpha-D-ribose 1-diphosphate [RHEA:25424]
  IMP + diphosphate = hypoxanthine + 5-phospho-alpha-D-ribose 1-diphosphate [RHEA:17973]
